A KEGG organism pathway
Organism: Egretta garzetta (little egret) (Eukaryotes > Animals > Birds > other Neoaves)
Projected from a reference pathway through KEGG orthologs, so not all of it need apply to this organism.

Reactions:
Capecitabine (JAN/USP/INN) => 5'-Deoxy-5-fluorocytidine. Capecitabine + H2O <=> 5'-Deoxy-5-fluorocytidine + 1-Pentanol + CO2 (R08220, EC 3.1.1.1). Catalysed by carboxylesterase 1: 104123642; carboxylesterase 2: 104123641.
5'-Deoxy-5-fluorocytidine => Doxifluridine (JP19/INN). 5'-Deoxy-5-fluorocytidine + H2O <=> 5'-Deoxy-5-fluorouridine + Ammonia (R08221, EC 3.5.4.5). Catalysed by cytidine deaminase: CDA (104133159).
Fluorouracil (JP19/USP/INN) => 5,6-Dihydro-5-fluorouracil. 5-FU + NADPH + H+ <=> 5,6-Dihydro-5-fluorouracil + NADP+ (R08226, EC 1.3.1.2). Catalysed by dihydropyrimidine dehydrogenase (NADP+): DPYD (104134025).
5,6-Dihydro-5-fluorouracil => alpha-Fluoro-beta-ureidopropionic acid. 5,6-Dihydro-5-fluorouracil + H2O <=> alpha-Fluoro-beta-ureidopropionic acid (R08227, EC 3.5.2.2). Catalysed by dihydropyrimidinase: DPYS (104125893).
alpha-Fluoro-beta-ureidopropionic acid => alpha-Fluoro-beta-alanine. alpha-Fluoro-beta-ureidopropionic acid + H2O <=> alpha-Fluoro-beta-alanine + CO2 + Ammonia (R08228, EC 3.5.1.6). Catalysed by beta-ureidopropionase: UPB1 (104130092).
Fluorouracil (JP19/USP/INN) <=> 5-Fluorouridine. 5-FU + alpha-D-Ribose 1-phosphate <=> 5-Fluorouridine + Orthophosphate (R08229, EC 2.4.2.3). Catalysed by uridine phosphorylase: UPP1 (104126202).
5-Fluorouridine => 5-Fluorouridine monophosphate. 5-Fluorouridine + ATP <=> 5-Fluorouridine monophosphate + ADP (R08232, EC 2.7.1.48). Catalysed by uridine kinase: UCK1 (104129840), UCK2 (104132098), 104123313, UCKL1 (104122625).
5-Fluorouridine monophosphate => 5-Fluorouridine diphosphate. ATP + 5-Fluorouridine monophosphate <=> ADP + 5-Fluorouridine diphosphate (R11891, EC 2.7.4.14). Catalysed by UMP-CMP kinase: CMPK1 (104123503).
5-Fluorouridine diphosphate => 5-Fluorodeoxyuridine diphosphate. 5-Fluorodeoxyuridine diphosphate + Thioredoxin disulfide + H2O <=> 5-Fluorouridine diphosphate + Thioredoxin (R11893, EC 1.17.4.1). Catalysed by ribonucleoside-diphosphate reductase subunit M1: RRM1 (104122179); ribonucleoside-diphosphate reductase subunit M2: RRM2B (104125884), RRM2 (104127145).
5-Fluorodeoxyuridine diphosphate => 5-Fluorodeoxyuridine triphosphate. ATP + 5-Fluorodeoxyuridine diphosphate <=> ADP + 5-Fluorodeoxyuridine triphosphate (R11895, EC 2.7.4.6). Catalysed by nucleoside-diphosphate kinase: NME6 (104130455), NME3 (104127398), NME7 (104126042), 104125423, NME2 (104125424), 104127258.
5-Fluorodeoxyuridine triphosphate => 5-Fluorodeoxyuridine monophosphate. 5-Fluorodeoxyuridine triphosphate + H2O <=> 5-Fluorodeoxyuridine monophosphate + Diphosphate (R11896, EC 3.6.1.23). Catalysed by dUTP diphosphatase: DUT (104130916).
5-Fluorodeoxyuridine monophosphate => 5-Fluorodeoxyuridine diphosphate. ATP + 5-Fluorodeoxyuridine monophosphate <=> ADP + 5-Fluorodeoxyuridine diphosphate (R11892, EC 2.7.4.14). Catalysed by UMP-CMP kinase: CMPK1.
5-Fluorouridine diphosphate => 5-Fluorouridine triphosphate. ATP + 5-Fluorouridine diphosphate <=> ADP + 5-Fluorouridine triphosphate (R11894, EC 2.7.4.6). Catalysed by nucleoside-diphosphate kinase: NME6, NME3, NME7, 104125423, NME2, 104127258.
Floxuridine (USP/INN) => 5-Fluorodeoxyuridine monophosphate. 5-Fluorodeoxyuridine + ATP <=> 5-Fluorodeoxyuridine monophosphate + ADP (R08233, EC 2.7.1.21). Catalysed by thymidine kinase: TK1 (104130988), TK2 (104123637).
Fluorouracil (JP19/USP/INN) => 5-Fluorouridine monophosphate. 5-FU + 5-Phospho-alpha-D-ribose 1-diphosphate <=> 5-Fluorouridine monophosphate + Diphosphate (R08231, EC 2.4.2.10). Catalysed by uridine monophosphate synthetase: UMPS (104128103).
Mercaptopurine (INN) => 6-Thiourate. 6-Mercaptopurine + 2 H2O + 2 Oxygen <=> 6-Thiourate + 2 Hydrogen peroxide (R08235, EC 1.17.3.2). Catalysed by xanthine dehydrogenase/oxidase: XDH (104134615).
Mercaptopurine (INN) => 6-Methylmercaptopurine. 6-Mercaptopurine + S-Adenosyl-L-methionine <=> 6-Methylmercaptopurine + S-Adenosyl-L-homocysteine (R08236, EC 2.1.1.67). Catalysed by thiopurine S-methyltransferase: TPMT (104125483).
6-Methylmercaptopurine => 6-Methylthiopurine 5'-monophosphate ribonucleotide. 6-Methylmercaptopurine + 5-Phospho-alpha-D-ribose 1-diphosphate <=> 6-Methylthiopurine 5'-monophosphate ribonucleotide + Diphosphate (R08238, EC 2.4.2.8). Catalysed by hypoxanthine phosphoribosyltransferase: 104133735, HPRT1 (104129828).
Mercaptopurine (INN) => 6-Thioinosine-5'-monophosphate. 6-Mercaptopurine + 5-Phospho-alpha-D-ribose 1-diphosphate <=> 6-Thioinosine-5'-monophosphate + Diphosphate (R08237, EC 2.4.2.8). Catalysed by hypoxanthine phosphoribosyltransferase: 104133735, HPRT1.
6-Thioinosine-5'-monophosphate => 6-Methylthiopurine 5'-monophosphate ribonucleotide. 6-Thioinosine-5'-monophosphate + S-Adenosyl-L-methionine <=> 6-Methylthiopurine 5'-monophosphate ribonucleotide + S-Adenosyl-L-homocysteine (R08239, EC 2.1.1.67). Catalysed by thiopurine S-methyltransferase: TPMT.
6-Thioinosine-5'-monophosphate => 6-Thioxanthine 5'-monophosphate. 6-Thioinosine-5'-monophosphate + NAD+ + H2O <=> 6-Thioxanthine 5'-monophosphate + NADH + H+ (R08240, EC 1.1.1.205). Catalysed by IMP dehydrogenase: IMPDH2 (104134759).
6-Thioxanthine 5'-monophosphate => 6-Thioguanosine monophosphate. 6-Thioxanthine 5'-monophosphate + ATP + L-Glutamine + H2O <=> 6-Thioguanosine monophosphate + AMP + Diphosphate + L-Glutamate (R08244, EC 6.3.5.2). Catalysed by GMP synthase (glutamine-hydrolysing): GMPS (104122254).
6-Thioguanosine monophosphate => 6-Methylthioguanosine monophosphate. 6-Thioguanosine monophosphate + S-Adenosyl-L-methionine <=> 6-Methylthioguanosine monophosphate + S-Adenosyl-L-homocysteine (R08246, EC 2.1.1.67). Catalysed by thiopurine S-methyltransferase: TPMT.
6-Mercaptopurine ribonucleoside triphosphate => 6-Thioinosine-5'-monophosphate. 6-Mercaptopurine ribonucleoside triphosphate + H2O <=> 6-Thioinosine-5'-monophosphate + Diphosphate (R08243, EC 3.6.1.66). Catalysed by XTP/dITP diphosphohydrolase: ITPA (104132108).
Tioguanine (INN) => 6-Thioguanosine monophosphate. Thioguanine + 5-Phospho-alpha-D-ribose 1-diphosphate <=> 6-Thioguanosine monophosphate + Diphosphate (R08245, EC 2.4.2.8). Catalysed by hypoxanthine phosphoribosyltransferase: 104133735, HPRT1.
Isoniazid (JP19/USP/INN) => N-Acetylisoniazid. Acetyl-CoA + Isoniazid <=> CoA + N-Acetylisoniazid (R08248, EC 2.3.1.5). Catalysed by arylamine N-acetyltransferase: 104133744, 104133745, 104133747.
N-Acetylisoniazid => Isonicotinic acid + Acetylhydrazine. N-Acetylisoniazid + H2O <=> Acetylhydrazine + Isonicotinic acid (R08249, EC 3.1.1.1). Catalysed by carboxylesterase 1: 104123642.
Acetylhydrazine => N,N'-Diacetylhydrazine. Acetyl-CoA + Acetylhydrazine <=> CoA + N,N'-Diacetylhydrazine (R08250, EC 2.3.1.5). Catalysed by arylamine N-acetyltransferase: 104133744, 104133745, 104133747.
Hydrazine => Acetylhydrazine. Acetyl-CoA + Hydrazine <=> CoA + Acetylhydrazine (R11902, EC 2.3.1.5). Catalysed by arylamine N-acetyltransferase: 104133744, 104133745, 104133747.
Hepatotoxins => R-S-Glutathione. Hepatotoxins + Glutathione <=> R-S-Glutathione (R11905, EC 2.5.1.18). Catalysed by glutathione S-transferase: GSTO1 (104130436), MGST2 (104134671), MGST1 (104135116), 104130140, 104130141, 104127761, MGST3 (104132055), 104126220, 104126221, 104126222, 104126238.
Isoniazid (JP19/USP/INN) => Hydrazine + Isonicotinic acid. Isoniazid + H2O <=> Isonicotinic acid + Hydrazine (R08251, EC 3.1.1.1). Catalysed by carboxylesterase 1: 104123642.
Irinotecan (INN) => SN-38. Irinotecan + H2O <=> SN-38 + 1,4'-Bipiperidine-1'-carboxylic acid (R08255, EC 3.1.1.1). Catalysed by carboxylesterase 1: 104123642; carboxylesterase 2: 104123641.
SN-38 => SN38 glucuronide. SN-38 + UDP-glucuronate <=> SN38 glucuronide + UDP (R08259, EC 2.4.1.17). Catalysed by glucuronosyltransferase: 104122539, 104122551, UGT2B17 (104135543).
SN38 glucuronide => SN-38. SN38 glucuronide + H2O <=> SN-38 + D-Glucuronate (R08260, EC 3.2.1.31). Catalysed by beta-glucuronidase: GUSB (104131919).
NPC => SN-38. NPC + H2O <=> SN-38 + 4-Amino-1-piperidinecarboxylic acid (R08258, EC 3.1.1.1). Catalysed by carboxylesterase 1: 104123642; carboxylesterase 2: 104123641.
Isoniazid (JP19/USP/INN) => Isonicotinoyl radical. Isoniazid + Hydrogen peroxide <=> Isonicotinoyl radical + Diimine + 2 H2O (R11906, EC 1.11.2.2). Catalysed by myeloperoxidase: 104131757, MPO (104131758).

Compounds on the reference map, across all species:
NAD+; NADP+; R-S-Glutathione; 6-Mercaptopurine; 5-Fluorodeoxyuridine monophosphate; 6-Thioinosine-5'-monophosphate; Hydrazine; Fluoroacetate; Azathioprine; Isoniazid; Isonicotinic acid; Acetylhydrazine; N-Acetylisoniazid; Thioguanine; 5-FU; SN-38; SN38 glucuronide; 5-Fluorodeoxyuridine; Capecitabine; Tegafur; 5'-Deoxy-5-fluorouridine; Carmofur; APC; NPC; 6-Thiourate; 6-Methylmercaptopurine; 6-Methylthiopurine 5'-monophosphate ribonucleotide; 6-Mercaptopurine ribonucleoside 5'-diphosphate; 6-Mercaptopurine ribonucleoside triphosphate; 6-Thioxanthine 5'-monophosphate; 6-Thioguanosine monophosphate; 6-Methylthioguanosine monophosphate; 1-Methyl-4-nitroimidazole; N,N'-Diacetylhydrazine; Isonicotinylglycine; Isoniazid pyruvate; Isoniazid alpha-ketoglutaric acid; 5,6-Dihydro-5-fluorouracil; alpha-Fluoro-beta-ureidopropionic acid; alpha-Fluoro-beta-alanine; 5-Fluorouridine; 5-Fluorouridine monophosphate; 5'-Deoxy-5-fluorocytidine; Irinotecan; 5-Fluorouridine diphosphate; 5-Fluorouridine triphosphate; 5-Fluorodeoxyuridine diphosphate; 5-Fluorodeoxyuridine triphosphate; Isonicotinoyl radical; Hepatotoxins; Isonicotinoyl-NAD adduct; Isonicotinoyl-NADP adduct

This pathway is Drug metabolism - other enzymes - Egretta garzetta (little egret).
KEGG pathway egz00983
Class: Metabolism > Xenobiotics biodegradation and metabolism
